A KEGG organism pathway
Organism: Bucephala clangula (common goldeneye) (Eukaryotes > Animals > Birds > Anseriformes)
Derived from the reference map by orthology, which does not show that the pathway is active here.
Only part of this genome's gene assignments is listed here.

Reactions
- Globotriaosylceramide => Lactosylceramide. H2O + Globotriaosylceramide <=> D-Galactose + Lactosylceramide (R05961, EC 3.2.1.22). Catalysed by alpha-galactosidase: GLA (308449064).
- (Gal)4 (GalNAc)1 (Glc)1 (GlcNAc)1 (Cer)1 => (Gal)4 (GalNAc)1 (Glc)1 (GlcNAc)1 (LFuc)1 (Cer)1. GDP-L-fucose + G00103 <=> GDP + G00104 (R05904, EC 2.4.1.152). Catalysed by 4-galactosyl-N-acetylglucosaminide 3-alpha-L-fucosyltransferase: FUT9 (308457124).

This pathway is Glycosphingolipid biosynthesis - globo and isoglobo series - Bucephala clangula (common goldeneye).
KEGG pathway bcla00603
Class: Metabolism > Glycan biosynthesis and metabolism
